Nitrogen metabolism in Emiliania huxleyi CCMP1516

Class: Energy metabolism. Proteins placed by automatic annotation (unreviewed entries).

Other members. Genes: EMIHUDRAFT_225692 (A0A0D3KNC3)
